L-threonine degradation via propanoate pathway in Clostridium muellerianum

Class: Amino-acid degradation. Proteins placed by automatic annotation (unreviewed entries).

Sub-pathway: propanoate from L-threonine
Step 1 of 4: threonine ammonia-lyase (EC 4.3.1.19). Genes: HBE96_11105 (A0A7Y0EGV3), HBE96_12940 (A0A7Y0EHH1)
  L-threonine = 2-oxobutanoate + NH4(+) [RHEA:22108]
